EMBL GEMs Listeria grayi DSM 20601: Purine metabolism
Organism: Listeria grayi DSM 20601
3 reactions and 2 genes.
The model file names no subsystems; reactions are grouped by the subsystem or pathway that their identifiers have in BiGG, VMH, KEGG or MetaCyc, so a group may be only a fragment of its pathway.

1. Allantoin transport in via proton symport (ALLTNt2r)
   Allantoin [extracellular space] + H+ [extracellular space] ⇌ Allantoin [cytosol] + H+ [cytosol]

2. Deoxyadenosine kinase (DADNK), EC 2.7.1.76
   ATP + Deoxyadenosine → ADP + DAMP + H+  (cytosol)
   Genes: WP_040486496.1

3. Nucleoside diphosphate kinase  ATPIDP (NDPK9), EC 2.7.4.6
   ATP + IDP → ADP + ITP  (cytosol)
   Genes: ndk [WP_003758399_1]

Genes: WP_040486496.1, ndk